# Other glycan degradation - Tunturiibacter psychrotolerans
KEGG pathway tpsc00511
Organism: Tunturiibacter psychrotolerans (Prokaryotes > Bacteria > Acidobacteriota > Tunturiibacter)
Genes are placed on KEGG's reference pathway by orthology. The organism may not use every step.
Only part of this genome's gene assignments is listed here.
Class: Metabolism > Glycan biosynthesis and metabolism

Genes:
  RBB77_01440: glycoside hydrolase family 2 TIM barrel-domain containing protein [K01190; EC 3.2.1.23]
  RBB77_09310: glycoside hydrolase family 38 C-terminal domain-containing protein [K01191; EC 3.2.1.24]
  RBB77_01355: glycoside hydrolase family 95 protein [K15923; EC 3.2.1.51]
